Organism: Microbacterium radiodurans. Proteins placed by automatic annotation (unreviewed entries).

Sub-pathway: iminoaspartate from L-aspartate (oxidase route)
Step 1 of 1: L-aspartate oxidase (EC 1.4.3.16). Genes: nadB (F6B42_06475, A0A5J5IQF8)
  L-aspartate + O2 = iminosuccinate + H2O2 [RHEA:25876]

Sub-pathway: nicotinate D-ribonucleotide from nicotinate
Step 1 of 1: nicotinate phosphoribosyltransferase (EC 6.3.4.21). Genes: F6B42_08400 (A0A5J5IUK1)
  5-phospho-alpha-D-ribose 1-diphosphate + nicotinate + ATP + H2O = nicotinate beta-D-ribonucleotide + ADP + phosphate + diphosphate [RHEA:36163]

Sub-pathway: quinolinate from iminoaspartate
Step 1 of 1: quinolinate synthase (EC 2.5.1.72). Genes: nadA (F6B42_06480, A0A5J5IQR5)
  iminosuccinate + dihydroxyacetone phosphate = quinolinate + phosphate + 2 H2O + H(+) [RHEA:25888]

Sub-pathway: nicotinate D-ribonucleotide from quinolinate
Step 1 of 1: nicotinate-nucleotide diphosphorylase (carboxylating) (EC 2.4.2.19). Genes: F6B42_06470 (A0A5J5ISA0)
  nicotinate beta-D-ribonucleotide + CO2 + diphosphate = quinolinate + 5-phospho-alpha-D-ribose 1-diphosphate + 2 H(+) [RHEA:12733]

Sub-pathway: deamido-NAD(+) from nicotinate D-ribonucleotide
Step 1 of 1: nicotinate-nucleotide adenylyltransferase (EC 2.7.7.18). Genes: nadD (F6B42_07315, A0A5J5IRY2)
  nicotinate beta-D-ribonucleotide + ATP + H(+) = deamido-NAD(+) + diphosphate [RHEA:22860]

Sub-pathway: NAD(+) from deamido-NAD(+) (L-Gln route)
Step 1 of 1: NAD(+) synthase (glutamine-hydrolyzing) (EC 6.3.5.1). Genes: nadE (F6B42_04955, A0A5J5IUI2)
  deamido-NAD(+) + L-glutamine + ATP + H2O = L-glutamate + AMP + diphosphate + NAD(+) + H(+) [RHEA:24384]

Pathway: NAD(+) biosynthesis (cofactor biosynthesis) in Microbacterium radiodurans.
